Organism: Marchantia polymorpha
Source: MapMan bin assignment (MapMan store resource 538)

Genes assigned to this bin (3):
- mapoly0037s0143
- mapoly0037s0144
- mapoly0094s0064

MapMan bin: Protein modification > phosphorylation > TKL protein kinase superfamily > protein kinase (RKF3)
Identifier: 18.4.1.23
Parent bin: Protein modification > phosphorylation > TKL protein kinase superfamily
